Pathway: Base excision repair - Neisseria subflava
KEGG pathway nsf03410
Organism: Neisseria subflava (Prokaryotes > Bacteria > Betaproteobacteria > Neisseria)
Genes are placed on KEGG's reference pathway by orthology. The organism may not use every step.
Class: Genetic Information Processing > Replication and repair

Base excision repair (BER) is the predominant DNA damage repair pathway for the processing of small base lesions, derived from oxidation and alkylation damages. BER is normally defined as DNA repair initiated by lesion-specific DNA glycosylases and completed by either of the two sub-pathways: short-patch BER where only one nucleotide is replaced and long-patch BER where 2-13 nucleotides are replaced. Each sub-pathway of BER relies on the formation of protein complexes that assemble at the site of the DNA lesion and facilitate repair in a coordinated fashion. This process of complex formation appears to provide an increase in specificity and efficiency to the BER pathway, thereby facilitating the maintenance of genome integrity by preventing the accumulation of highly toxic repair intermediates.

Genes:
nth (FAH66_06480): endonuclease III [K10773; EC 3.2.2.-, 4.2.99.18]
FAH66_04250: uracil-DNA glycosylase [K03648; EC 3.2.2.27]
mutY (FAH66_01670): A/G-specific adenine glycosylase [K03575; EC 3.2.2.31]
mutM (FAH66_05545): DNA-formamidopyrimidine glycosylase [K10563; EC 3.2.2.23, 4.2.99.18]
FAH66_00150: DNA-3-methyladenine glycosylase I [K01246; EC 3.2.2.20]
FAH66_07720: uracil-DNA glycosylase [K21929; EC 3.2.2.27]
xth (FAH66_08310): exodeoxyribonuclease III [K01142; EC 3.1.11.2]
xth (FAH66_09970): exodeoxyribonuclease III [K01142; EC 3.1.11.2]
polA (FAH66_07790): DNA polymerase I [K02335; EC 2.7.7.7]
recJ (FAH66_01875): single-stranded-DNA-specific exonuclease RecJ [K07462; EC 3.1.-.-]
ligA (FAH66_05650): NAD-dependent DNA ligase LigA [K01972; EC 6.5.1.2]
